Acylcarnitine (10E)-11-(3,4-dimethyl-5-propylfuran-2-yl)undec-10-enoylcarnitine (SMP0123493, PW124949)

Organism: Homo sapiens
Category: Metabolite Pathway / Metabolic

Summary
(10E)-11-(3,4-dimethyl-5-propylfuran-2-yl)undec-10-enoylcarnitine is an acylcarnitine. The general role of acylcarnitines is to transport acyl-groups, organic acids and fatty acids, from the cytoplasm into the mitochondria so that they can be broken down to produce energy. As part of this process, (10E)-11-(3,4-dimethyl-5-propylfuran-2-yl)undec-10-enoic acid is first transported into the cell via the long-chain fatty acid transport protein 1 (FATP1). Once inside the cell it undergoes a reaction to form an acyl-CoA derivative called (10E)-11-(3,4-dimethyl-5-propylfuran-2-yl)undec-10-enoyl-CoA. This reaction is facilitated by the long-chain fatty-acid CoA ligase 1 protein, which adds a CoA moiety to appropriate acyl groups. Many acyl-CoA groups will then further react with other zwitterionic compounds such as carnitine (to form acylcarnitines) and amino acids (to form acyl amides). The carnitine needed to form acylcarnitines inside the cell is transported into the cell by the organic cation/carnitine transporter 2. In forming an acylcarnitine derivative, (10E)-11-(3,4-dimethyl-5-propylfuran-2-yl)undec-10-enoyl-CoA reacts with L-carnitine to form (10E)-11-(3,4-dimethyl-5-propylfuran-2-yl)undec-10-enoylcarnitine. This reaction is catalyzed by carnitine O-palmitoyltransferase. This enzyme resides in the mitochondrial outer membrane. While this reaction takes place, the (10E)-11-(3,4-dimethyl-5-propylfuran-2-yl)undec-10-enoylcarnitine is moved into the mitochondrial intermembrane space. Following the reaction, the newly synthesized acylcarnitine is transported into the mitochondrial matrix by a mitochondrial carnitine/acylcarnitine carrier protein found in the mitochondrial inner membrane. Once in the matrix, (10E)-11-(3,4-dimethyl-5-propylfuran-2-yl)undec-10-enoylcarnitine can react with the carnitine O-palmitoyltransferase 2 enzyme found in the mitochondrial inner membrane to once again form (10E)-11-(3,4-dimethyl-5-propylfuran-2-yl)undec-10-enoyl-CoA and L-carnitine. (10E)-11-(3,4-dimethyl-5-propylfuran-2-yl)undec-10-enoyl-CoA then enters into the mitochondrial beta-oxidation pathway to form aceytl-CoA. Acetyl-CoA can go on to enter the TCA cycle, or it can react with L-carnitine to form L-acetylcarnitine in a reaction catalyzed by Carnitine O-acetyltransferase. This reaction can occur in both directions, and L-acetylcarnitine and CoA can react to form acetyl-CoA and L-carnitine in certain circumstances. Finally, acetyl-CoA in the cytosol can be catalyzed by acetyl-CoA carboxylase 1 to form malonyl-CoA, which inhibits the action of carnitine O-palmitoyltransferase 1, thereby preventing (10E)-11-(3,4-dimethyl-5-propylfuran-2-yl)undec-10-enoylcarnitine from forming and thereby preventing it from being transported into the mitochondria.

Reactions among these elements
1. Malonyl-CoA => Acetyl-CoA + Carbon dioxide; catalyst: Malonyl-CoA decarboxylase, mitochondrial (MLYCD)
2. Acetyl-CoA + L-Carnitine <=> L-Acetylcarnitine + Coenzyme A; catalyst: Carnitine O-acetyltransferase (CRAT)
3. L-Acetylcarnitine + L-Carnitine => Acetyl-CoA + Coenzyme A; catalyst: Carnitine O-acetyltransferase (CRAT)
4. Acetyl-CoA => Malonyl-CoA; catalyst: Acetyl-CoA carboxylase 1 (ACACA)

Proteins
Carnitine O-palmitoyltransferase 1, liver isoform (CPT1A, P50416); Long-chain fatty acid transport protein 1 (SLC27A1, Q6PCB7); Mitochondrial carnitine/acylcarnitine carrier protein (SLC25A20, O43772); Long-chain-fatty-acid--CoA ligase 1 (ACSL1, P33121); Acetyl-CoA carboxylase 1 (ACACA, Q13085); Malonyl-CoA decarboxylase, mitochondrial (MLYCD, O95822); Carnitine O-palmitoyltransferase 2, mitochondrial (CPT2, P23786); Carnitine O-acetyltransferase (CRAT, P43155); Transporter

Genes in the diagram
SLC22A5

Compounds and other labels in the diagram
Acetyl-CoA; Adenosine monophosphate; Adenosine triphosphate; Biotin; Carbon dioxide; Coenzyme A; Fatty Acids; L-Acetylcarnitine; L-Carnitine; Magnesium; Malonyl-CoA; Manganese; Pyrophosphate

References
PMID 1607358, PMID 8584017, PMID 14702039, PMID 12189492, PMID 7892212